Fatty acid biosynthesis in Lacinutrix sp. 5H-3-7-4
Subsystem of KBase model GCF_000211855.2, a genome-scale metabolic model of Lacinutrix sp. 5H-3-7-4. It holds 29 reactions and 19 genes.
The model file names no subsystems; reactions are grouped by the subsystem or pathway that their identifiers have in BiGG, VMH, KEGG or MetaCyc, so a group may be only a fragment of its pathway.

1. biotin-carboxyl-carrier-protein:carbon-dioxide ligase (ADP-forming), EC 6.3.4.14
   ATP + H2CO3 + Holo-[carboxylase] <-> ADP + Phosphate + H+ + Carboxybiotin-carboxyl-carrier protein  (cytosol)
   Genes: LACAL_RS04850 and LACAL_RS04845

2. Dodecanoyl-[acyl-carrier protein]:malonyl-CoA C-acyltransferase(decarboxylating, oxoacyl- and enoyl-reducing), EC 1.3.1.9, 2.3.1.86
   NADH + 2 H+ + (2E)-Dodecenoyl-[acp] -> NAD + Dodecanoyl-ACP  (cytosol)
   Genes: LACAL_RS14775

3. dodecanoyl-[acyl-carrier-protein]:malonyl-[acyl-carrier-protein] C-acyltransferase (decarboxylating), EC 2.3.1.179, 2.3.1.180, 2.3.1.41
   Dodecanoyl-ACP + Malonyl-acyl-carrierprotein- -> CO2 + 3-oxotetradecanoyl-acp + ACP  (cytosol)
   Genes: (LACAL_RS04855 and LACAL_RS00965 and LACAL_RS07525 and LACAL_RS10490 and LACAL_RS04805 and LACAL_RS10475 and LACAL_RS04260) or LACAL_RS10415

4. (3R)-3-Hydroxytetradecanoyl-[acyl-carrier-protein]:NADP+ oxidoreductase, EC 1.1.1.100, 2.3.1.85, 2.3.1.86
   NADP + HMA <-> NADPH + 3-oxotetradecanoyl-acp  (cytosol)
   Genes: LACAL_RS10410 and LACAL_RS12155 and LACAL_RS00920 and LACAL_RS10480 and LACAL_RS10495 and LACAL_RS07330

5. [Acyl-carrier-protein] acetyltransferase
   CoA + H+ + hexadecanoyl-acp <-> Palmitoyl-CoA + ACP  (cytosol)
   Genes: LACAL_RS07470

6. Malonyl-CoA:[acyl-carrier-protein] S-malonyltransferase, EC 2.3.1.39, 2.3.1.85, 2.3.1.86
   H+ + Malonyl-CoA + ACP <-> CoA + Malonyl-acyl-carrierprotein-  (cytosol)
   Genes: LACAL_RS07470

7. butyryl-[acyl-carrier protein]:malonyl-[acyl-carrier-protein] C-acyltransferase (decarboxylating), EC 2.3.1.179, 2.3.1.180, 2.3.1.41
   Butyryl-ACP + Malonyl-acyl-carrierprotein- -> CO2 + 3-Oxohexanoyl-[acp] + ACP  (cytosol)
   Genes: (LACAL_RS04855 and LACAL_RS00965 and LACAL_RS07525 and LACAL_RS10490 and LACAL_RS04805 and LACAL_RS10475 and LACAL_RS04260) or LACAL_RS10415

8. (3R)-3-Hydroxyhexanoyl-[acyl-carrier-protein]:NADP+ oxidoreductase, EC 1.1.1.100, 2.3.1.85, 2.3.1.86
   NADP + D-3-Hydroxyhexanoyl-[acp] <-> NADPH + 3-Oxohexanoyl-[acp]  (cytosol)
   Genes: LACAL_RS10410 and LACAL_RS12155 and LACAL_RS00920 and LACAL_RS10480 and LACAL_RS10495 and LACAL_RS07330

9. acetyl-CoA:[acyl-carrier-protein] S-acetyltransferase, EC 2.3.1.179, 2.3.1.180, 2.3.1.38
   Acetyl-CoA + ACP <-> CoA + Acetyl-ACP  (cytosol)
   Genes: LACAL_RS04855 and LACAL_RS00965 and LACAL_RS07525 and LACAL_RS10490 and LACAL_RS04805 and LACAL_RS10475 and LACAL_RS04260

10. Acyl-[acyl-carrier-protein]:malonyl-[acyl-carrier-protein] C-acyltransferase (decarboxylating), EC 2.3.1.179, 2.3.1.180, 2.3.1.41
   Malonyl-acyl-carrierprotein- + Acetyl-ACP -> CO2 + Acetoacetyl-ACP + ACP  (cytosol)
   Genes: (LACAL_RS04855 and LACAL_RS00965 and LACAL_RS07525 and LACAL_RS10490 and LACAL_RS04805 and LACAL_RS10475 and LACAL_RS04260) or LACAL_RS10415

11. (3R)-3-Hydroxybutanoyl-[acyl-carrier protein]:NADP+ oxidoreductase, EC 1.1.1.100, 2.3.1.85, 2.3.1.86
   NADP + (R)-3-Hydroxybutanoyl-[acyl-carrier protein] <-> NADPH + Acetoacetyl-ACP  (cytosol)
   Genes: LACAL_RS10410 and LACAL_RS12155 and LACAL_RS00920 and LACAL_RS10480 and LACAL_RS10495 and LACAL_RS07330

12. fatty-acyl-ACP synthase (n-C14:0ACP), mitochondrial
   H2O + 2 NADP + CO2 + Myristoyl-ACP + ACP -> 2 NADPH + 2 H+ + Dodecanoyl-ACP + Malonyl-acyl-carrierprotein-  (cytosol)

13. hexanoyl-[acyl-carrier protein]:malonyl-[acyl-carrier-protein] C-acyltransferase (decarboxylating), EC 2.3.1.179, 2.3.1.180, 2.3.1.41
   H+ + Hexanoyl-ACP + Malonyl-acyl-carrierprotein- -> CO2 + 3-oxooctanoyl-acp + ACP  (cytosol)
   Genes: (LACAL_RS04855 and LACAL_RS00965 and LACAL_RS07525 and LACAL_RS10490 and LACAL_RS04805 and LACAL_RS10475 and LACAL_RS04260) or LACAL_RS10415

14. (3R)-3-Hydroxyoctanoyl-[acyl-carrier-protein]:NADP+ oxidoreductase, EC 1.1.1.100, 2.3.1.85, 2.3.1.86
   NADP + (R)-3-Hydroxyoctanoyl-[acyl-carrier protein] <-> NADPH + H+ + 3-oxooctanoyl-acp  (cytosol)
   Genes: LACAL_RS10410 and LACAL_RS12155 and LACAL_RS10480 and LACAL_RS00920 and LACAL_RS10495 and LACAL_RS07330

15. Decanoyl-[acyl-carrier protein]:malonyl-[acyl-carrier-protein] C-acyltransferase (decarboxylating), EC 2.3.1.179, 2.3.1.180, 2.3.1.41
   Decanoyl-ACP + Malonyl-acyl-carrierprotein- -> CO2 + 3-oxododecanoyl-acp + ACP  (cytosol)
   Genes: (LACAL_RS04855 and LACAL_RS00965 and LACAL_RS07525 and LACAL_RS10490 and LACAL_RS04805 and LACAL_RS10475 and LACAL_RS04260) or LACAL_RS10415

16. (3R)-3-Hydroxydodecanoyl-[acyl-carrier-protein]:NADP+ oxidoreductase, EC 1.1.1.100, 2.3.1.85, 2.3.1.86
   NADP + D-3-Hydroxydodecanoyl-[acp] <-> NADPH + 3-oxododecanoyl-acp  (cytosol)
   Genes: LACAL_RS10410 and LACAL_RS12155 and LACAL_RS00920 and LACAL_RS10480 and LACAL_RS10495 and LACAL_RS07330

17. Tetradecanoyl-[acyl-carrier protein]:malonyl-[acyl-carrier-protein] C-acyltransferase (decarboxylating), EC 2.3.1.179, 2.3.1.180, 2.3.1.41
   Myristoyl-ACP + Malonyl-acyl-carrierprotein- -> CO2 + 3-oxohexadecanoyl-acp + ACP  (cytosol)
   Genes: (LACAL_RS04855 and LACAL_RS00965 and LACAL_RS07525 and LACAL_RS10490 and LACAL_RS04805 and LACAL_RS10475 and LACAL_RS04260) or LACAL_RS10415

18. (3R)-3-Hydroxypalmitoyl-[acyl-carrier-protein]:NADP+ oxidoreductase, EC 1.1.1.100, 2.3.1.85, 2.3.1.86
   NADP + R-3-hydroxypalmitoyl-acyl-carrierprotein- <-> NADPH + 3-oxohexadecanoyl-acp  (cytosol)
   Genes: LACAL_RS10410 and LACAL_RS12155 and LACAL_RS00920 and LACAL_RS10480 and LACAL_RS10495 and LACAL_RS07330

19. Octanoyl-[acyl-carrier protein]:malonyl-[acyl-carrier-protein] C-acyltransferase (decarboxylating), EC 2.3.1.179, 2.3.1.180, 2.3.1.41
   Octanoyl-ACP + Malonyl-acyl-carrierprotein- -> CO2 + 3-oxodecanoyl-acp + ACP  (cytosol)
   Genes: (LACAL_RS04855 and LACAL_RS00965 and LACAL_RS07525 and LACAL_RS10490 and LACAL_RS04805 and LACAL_RS10475 and LACAL_RS04260) or LACAL_RS10415

20. (3R)-3-Hydroxydecanoyl-[acyl-carrier-protein]:NADP+ oxidoreductase, EC 1.1.1.100, 2.3.1.85, 2.3.1.86
   NADP + (R)-3-Hydroxydecanoyl-[acyl-carrier protein] <-> NADPH + H+ + 3-oxodecanoyl-acp  (cytosol)
   Genes: LACAL_RS10410 and LACAL_RS12155 and LACAL_RS00920 and LACAL_RS10480 and LACAL_RS10495 and LACAL_RS07330

21. Decanoyl-[acyl-carrier protein]:malonyl-CoA C-acyltransferase(decarboxylating, oxoacyl- and enoyl-reducing), EC 1.3.1.9, 2.3.1.86
   NADH + 2 H+ + (2E)-Decenoyl-[acp] -> NAD + Decanoyl-ACP  (cytosol)
   Genes: LACAL_RS14775

22. Butyryl-[acyl-carrier protein]:malonyl-CoA C-acyltransferase(decarboxylating, oxoacyl- and enoyl-reducing), EC 1.3.1.9, 2.3.1.86
   NADH + 2 H+ + But-2-enoyl-[acyl-carrier protein] -> NAD + Butyryl-ACP  (cytosol)
   Genes: LACAL_RS14775

23. rxn07579, EC 1.3.1.-, 1.3.1.9
   NADH + H+ + (2E)-Octadecenoyl-[acp] <-> NAD + Stearoyl-[acyl-carrier protein]  (cytosol)
   Genes: LACAL_RS14775

24. fatty-acid--CoA ligase (hexadecenoate), peroxisomal
   ATP + CoA + hexadecenoate -> PPi + AMP + Hexadecenoyl-CoA  (cytosol)
   Genes: LACAL_RS09930

25. Octanoyl-[acyl-carrier protein]:malonyl-CoA C-acyltransferase(decarboxylating, oxoacyl- and enoyl-reducing), EC 1.3.1.9, 2.3.1.86
   NADH + H+ + (2E)-Octenoyl-[acp] -> NAD + Octanoyl-ACP  (cytosol)
   Genes: LACAL_RS14775

26. Palmitate:CoA ligase (AMP-forming), EC 6.2.1.3
   ATP + CoA + Palmitate -> PPi + AMP + H+ + Palmitoyl-CoA  (cytosol)
   Genes: LACAL_RS09930

27. Hexadecanoyl-[acyl-carrier protein]:malonyl-CoA C-acyltransferase(decarboxylating, oxoacyl- and enoyl-reducing), EC 1.3.1.9, 2.3.1.86
   NADH + H+ + (2E)-Hexadecenoyl-[acp] -> NAD + hexadecanoyl-acp  (cytosol)
   Genes: LACAL_RS14775

28. Tetradecanoyl-[acyl-carrier protein]:malonyl-CoA C-acyltransferase(decarboxylating, oxoacyl- and enoyl-reducing), EC 1.3.1.9, 2.3.1.86
   NADH + 2 H+ + (2E)-Tetradecenoyl-[acp] -> NAD + Myristoyl-ACP  (cytosol)
   Genes: LACAL_RS14775

29. Hexanoyl-[acyl-carrier protein]:malonyl-CoA C-acyltransferase(decarboxylating, oxoacyl- and enoyl-reducing), EC 1.3.1.9, 2.3.1.86
   NADH + H+ + (2E)-Hexenoyl-[acp] -> NAD + Hexanoyl-ACP  (cytosol)
   Genes: LACAL_RS14775

Genes: LACAL_RS04855, LACAL_RS00965, LACAL_RS07525, LACAL_RS10490, LACAL_RS04805, LACAL_RS10475, LACAL_RS04260, LACAL_RS10415, LACAL_RS04850, LACAL_RS04845, LACAL_RS14775, LACAL_RS07470, LACAL_RS10410, LACAL_RS12155, LACAL_RS00920, LACAL_RS10480, LACAL_RS10495, LACAL_RS07330, LACAL_RS09930